L-tyrosine biosynthesis in Mycetocola zhadangensis

Class: Amino-acid biosynthesis. Proteins placed by automatic annotation (unreviewed entries).

Sub-pathway: (4-hydroxyphenyl)pyruvate from prephenate (NAD(+) route)
Step 1 of 1: prephenate dehydrogenase (EC 1.3.1.12). Genes: D9V28_06390 (A0A3L7J6U2)
  prephenate + NAD(+) = 3-(4-hydroxyphenyl)pyruvate + CO2 + NADH [RHEA:13869]
